Organism: Salicibibacter cibi. Proteins placed by automatic annotation (unreviewed entries).

Sub-pathway: heme O from protoheme
Step 1 of 1: heme o synthase (EC 2.5.1.141). Genes: ctaB (HUG20_12540, A0A7T7CFZ3)
  heme b + (2E,6E)-farnesyl diphosphate + H2O = Fe(II)-heme o + diphosphate [RHEA:28070]

Pathway: heme O biosynthesis (porphyrin-containing compound metabolism) in Salicibibacter cibi.
